Regulon: F775_23071 targets (part 2 of 2)
Species: Aegilops tauschii
Database: PlantRegMap
Method: promoter scan with the factor's binding motif, no further support

Genes with the motif in their promoter, continued:
F775_17920, F775_17984, F775_18012, F775_18049, F775_18088, F775_18120, F775_18128, F775_18138, F775_18156, F775_18183, F775_18202, F775_18210, F775_18232, F775_18257, F775_18265, F775_18279, F775_18280, F775_18308, F775_18328, F775_18343, F775_18347, F775_18368, F775_18370, F775_18373, F775_18376,
F775_18383, F775_18403, F775_18405, F775_18412, F775_18436, F775_18438, F775_18452, F775_18470, F775_18492, F775_18515, F775_18516, F775_18525, F775_18531, F775_18546, F775_18547, F775_18586, F775_18587, F775_18624, F775_18627, F775_18639, F775_18640, F775_18643, F775_18646, F775_18680, F775_18706,
F775_18708, F775_18712, F775_18732, F775_18733, F775_18739, F775_18743, F775_18749, F775_18758, F775_18759, F775_18775, F775_18776, F775_18787, F775_18804, F775_18806, F775_18843, F775_18848, F775_18871, F775_18875, F775_18894, F775_18899, F775_18914, F775_18932, F775_18935, F775_18950, F775_18960,
F775_18987, F775_18992, F775_18998, F775_19006, F775_19012, F775_19030, F775_19065, F775_19071, F775_19090, F775_19093, F775_19097, F775_19098, F775_19099, F775_19105, F775_19126, F775_19140, F775_19141, F775_19149, F775_19161, F775_19167, F775_19183, F775_19201, F775_19224, F775_19233, F775_19252,
F775_19253, F775_19264, F775_19280, F775_19285, F775_19289, F775_19290, F775_19292, F775_19293, F775_19296, F775_19312, F775_19316, F775_19357, F775_19372, F775_19377, F775_19379, F775_19432, F775_19437, F775_19449, F775_19460, F775_19473, F775_19493, F775_19509, F775_19518, F775_19544, F775_19548,
F775_19549, F775_19550, F775_19552, F775_19554, F775_19566, F775_19572, F775_19577, F775_19583, F775_19585, F775_19604, F775_19638, F775_19646, F775_19659, F775_19664, F775_19689, F775_19694, F775_19723, F775_19743, F775_19754, F775_19770, F775_19788, F775_19795, F775_19821, F775_19825, F775_19826,
F775_19841, F775_19875, F775_19876, F775_19885, F775_19913, F775_19954, F775_19962, F775_19963, F775_19964, F775_19967, F775_19970, F775_19981, F775_19985, F775_19986, F775_19989, F775_20005, F775_20024, F775_20030, F775_20052, F775_20062, F775_20073, F775_20074, F775_20089, F775_20100, F775_20115,
F775_20116, F775_20117, F775_20125, F775_20145, F775_20149, F775_20155, F775_20201, F775_20203, F775_20216, F775_20217, F775_20227, F775_20233, F775_20248, F775_20261, F775_20266, F775_20276, F775_20306, F775_20308, F775_20310, F775_20321, F775_20328, F775_20333, F775_20334, F775_20353, F775_20354,
F775_20410, F775_20452, F775_20456, F775_20481, F775_20486, F775_20488, F775_20496, F775_20504, F775_20512, F775_20519, F775_20525, F775_20526, F775_20527, F775_20529, F775_20533, F775_20542, F775_20557, F775_20567, F775_20576, F775_20588, F775_20593, F775_20606, F775_20615, F775_20618, F775_20625,
F775_20664, F775_20669, F775_20718, F775_20726, F775_20731, F775_20737, F775_20749, F775_20750, F775_20756, F775_20771, F775_20781, F775_20787, F775_20820, F775_20829, F775_20841, F775_20848, F775_20875, F775_20894, F775_20906, F775_20938, F775_20986, F775_20991, F775_20992, F775_21003, F775_21033,
F775_21034, F775_21035, F775_21040, F775_21058, F775_21061, F775_21064, F775_21065, F775_21076, F775_21109, F775_21110, F775_21116, F775_21121, F775_21150, F775_21171, F775_21185, F775_21188, F775_21189, F775_21192, F775_21198, F775_21216, F775_21228, F775_21230, F775_21241, F775_21245, F775_21293,
F775_21310, F775_21316, F775_21321, F775_21345, F775_21353, F775_21360, F775_21365, F775_21368, F775_21420, F775_21442, F775_21452, F775_21478, F775_21479, F775_21491, F775_21518, F775_21519, F775_21526, F775_21530, F775_21541, F775_21547, F775_21551, F775_21553, F775_21568, F775_21571, F775_21575,
F775_21579, F775_21582, F775_21585, F775_21586, F775_21587, F775_21608, F775_21621, F775_21633, F775_21639, F775_21666, F775_21710, F775_21737, F775_21758, F775_21767, F775_21783, F775_21807, F775_21812, F775_21813, F775_21828, F775_21836, F775_21872, F775_21877, F775_21885, F775_21889, F775_21903,
F775_21923, F775_21927, F775_21933, F775_21958, F775_21978, F775_21979, F775_21999, F775_22014, F775_22024, F775_22025, F775_22038, F775_22062, F775_22092, F775_22105, F775_22109, F775_22126, F775_22151, F775_22155, F775_22157, F775_22179, F775_22199, F775_22207, F775_22208, F775_22216, F775_22243,
F775_22258, F775_22298, F775_22319, F775_22330, F775_22336, F775_22381, F775_22389, F775_22450, F775_22468, F775_22476, F775_22491, F775_22496, F775_22524, F775_22540, F775_22549, F775_22571, F775_22603, F775_22611, F775_22617, F775_22619, F775_22628, F775_22650, F775_22657, F775_22670, F775_22685,
F775_22692, F775_22696, F775_22708, F775_22710, F775_22726, F775_22729, F775_22756, F775_22787, F775_22791, F775_22810, F775_22817, F775_22818, F775_22837, F775_22856, F775_22859, F775_22878, F775_22884, F775_22886, F775_22888, F775_22892, F775_22897, F775_22907, F775_22943, F775_22970, F775_22981,
F775_22989, F775_22998, F775_23007, F775_23014, F775_23021, F775_23034, F775_23036, F775_23042, F775_23066, F775_23068, F775_23069, F775_23072, F775_23077, F775_23098, F775_23107, F775_23113, F775_23118, F775_23122, F775_23130, F775_23140, F775_23155, F775_23163, F775_23171, F775_23200, F775_23215,
F775_23229, F775_23230, F775_23256, F775_23270, F775_23272, F775_23274, F775_23283, F775_23299, F775_23342, F775_23364, F775_23380, F775_23386, F775_23387, F775_23417, F775_23429, F775_23431, F775_23433, F775_23443, F775_23452, F775_23460, F775_23474, F775_23478, F775_23487, F775_23492, F775_23497,
F775_23540, F775_23548, F775_23583, F775_23597, F775_23611, F775_23620, F775_23630, F775_23631, F775_23639, F775_23644, F775_23664, F775_23680, F775_23691, F775_23697, F775_23699, F775_23713, F775_23754, F775_23762, F775_23766, F775_23772, F775_23773, F775_23781, F775_23796, F775_23805, F775_23806,
F775_23809, F775_23817, F775_23829, F775_23834, F775_23850, F775_23853, F775_23855, F775_23857, F775_23896, F775_23902, F775_23905, F775_23918, F775_23924, F775_23930, F775_23938, F775_23965, F775_24025, F775_24046, F775_24055, F775_24063, F775_24081, F775_24097, F775_24100, F775_24108, F775_24126,
F775_24135, F775_24151, F775_24166, F775_24169, F775_24171, F775_24191, F775_24207, F775_24237, F775_24238, F775_24242, F775_24253, F775_24257, F775_24265, F775_24277, F775_24280, F775_24284, F775_24285, F775_24294, F775_24341, F775_24361, F775_24368, F775_24369, F775_24378, F775_24379, F775_24391,
F775_24405, F775_24415, F775_24432, F775_24434, F775_24437, F775_24440, F775_24446, F775_24460, F775_24464, F775_24476, F775_24480, F775_24484, F775_24487, F775_24496, F775_24516, F775_24519, F775_24524, F775_24535, F775_24548, F775_24558, F775_24560, F775_24563, F775_24568, F775_24576, F775_24578,
F775_24584, F775_24589, F775_24590, F775_24594, F775_24612, F775_24626, F775_24631, F775_24649, F775_24653, F775_24667, F775_24670, F775_24700, F775_24708, F775_24720, F775_24737, F775_24739, F775_24743, F775_24747, F775_24752, F775_24791, F775_24799, F775_24814, F775_24822, F775_24845, F775_24856,
F775_24865, F775_24880, F775_24895, F775_24897, F775_24908, F775_24913, F775_24915, F775_24948, F775_24954, F775_24982, F775_25005, F775_25031, F775_25071, F775_25078, F775_25098, F775_25100, F775_25108, F775_25117, F775_25131, F775_25134, F775_25144, F775_25156, F775_25163, F775_25167, F775_25189,
F775_25197, F775_25202, F775_25233, F775_25239, F775_25245, F775_25255, F775_25273, F775_25297, F775_25312, F775_25334, F775_25365, F775_25379, F775_25387, F775_25395, F775_25399, F775_25414, F775_25420, F775_25437, F775_25451, F775_25495, F775_25508, F775_25523, F775_25524, F775_25545, F775_25553,
F775_25579, F775_25580, F775_25604, F775_25643, F775_25645, F775_25682, F775_25684, F775_25706, F775_25712, F775_25717, F775_25768, F775_25780, F775_25814, F775_25827, F775_25832, F775_25838, F775_25870, F775_25884, F775_25892, F775_25899, F775_25906, F775_25912, F775_25923, F775_25942, F775_25958,
F775_25962, F775_25966, F775_25975, F775_25992, F775_26003, F775_26011, F775_26021, F775_26025, F775_26026, F775_26035, F775_26040, F775_26042, F775_26044, F775_26049, F775_26053, F775_26060, F775_26063, F775_26071, F775_26100, F775_26110, F775_26118, F775_26122, F775_26132, F775_26138, F775_26140,
F775_26142, F775_26165, F775_26166, F775_26187, F775_26188, F775_26191, F775_26198, F775_26206, F775_26216, F775_26244, F775_26275, F775_26276, F775_26282, F775_26305, F775_26306, F775_26315, F775_26320, F775_26323, F775_26336, F775_26341, F775_26358, F775_26363, F775_26368, F775_26371, F775_26399,
F775_26405, F775_26407, F775_26414, F775_26423, F775_26424, F775_26431, F775_26435, F775_26442, F775_26456, F775_26471, F775_26488, F775_26491, F775_26493, F775_26508, F775_26511, F775_26520, F775_26546, F775_26547, F775_26548, F775_26577, F775_26584, F775_26590, F775_26592, F775_26597, F775_26615,
F775_26624, F775_26626, F775_26634, F775_26641, F775_26655, F775_26657, F775_26673, F775_26677, F775_26682, F775_26686, F775_26687, F775_26718, F775_26721, F775_26724, F775_26727, F775_26730, F775_26731, F775_26736, F775_26761, F775_26763, F775_26764, F775_26766, F775_26776, F775_26778, F775_26791,
F775_26802, F775_26809, F775_26811, F775_26813, F775_26817, F775_26819, F775_26824, F775_26838, F775_26846, F775_26848, F775_26863, F775_26867, F775_26873, F775_26890, F775_26894, F775_26914, F775_26916, F775_26918, F775_26920, F775_26921, F775_26922, F775_26930, F775_26931, F775_26932, F775_26945,
F775_26950, F775_26954, F775_26959, F775_26962, F775_26963, F775_26965, F775_26970, F775_26974, F775_26986, F775_27014, F775_27022, F775_27046, F775_27050, F775_27073, F775_27078, F775_27079, F775_27086, F775_27091, F775_27092, F775_27097, F775_27098, F775_27110, F775_27117, F775_27124, F775_27131,
F775_27135, F775_27138, F775_27142, F775_27146, F775_27152, F775_27177, F775_27199, F775_27220, F775_27222, F775_27235, F775_27236, F775_27241, F775_27246, F775_27254, F775_27255, F775_27272, F775_27280, F775_27299, F775_27300, F775_27301, F775_27315, F775_27316, F775_27323, F775_27338, F775_27341,
F775_27350, F775_27360, F775_27420, F775_27426, F775_27445, F775_27447, F775_27452, F775_27459, F775_27466, F775_27467, F775_27471, F775_27479, F775_27486, F775_27489, F775_27492, F775_27499, F775_27502, F775_27503, F775_27526, F775_27532, F775_27535, F775_27554, F775_27561, F775_27562, F775_27566,
F775_27576, F775_27581, F775_27588, F775_27598, F775_27603, F775_27608, F775_27627, F775_27645, F775_27673, F775_27674, F775_27692, F775_27723, F775_27740, F775_27752, F775_27756, F775_27769, F775_27775, F775_27782, F775_27800, F775_27801, F775_27826, F775_27849, F775_27860, F775_27878, F775_27890,
F775_27895, F775_27909, F775_27912, F775_27920, F775_27938, F775_27968, F775_27972, F775_27993, F775_27999, F775_28009, F775_28032, F775_28033, F775_28038, F775_28043, F775_28057, F775_28076, F775_28084, F775_28093, F775_28095, F775_28098, F775_28109, F775_28112, F775_28136, F775_28142, F775_28163,
F775_28164, F775_28183, F775_28200, F775_28206, F775_28218, F775_28225, F775_28226, F775_28227, F775_28234, F775_28259, F775_28261, F775_28262, F775_28263, F775_28264, F775_28289, F775_28297, F775_28307, F775_28309, F775_28337, F775_28340, F775_28347, F775_28349, F775_28352, F775_28354, F775_28362,
F775_28374, F775_28409, F775_28411, F775_28457, F775_28458, F775_28459, F775_28464, F775_28474, F775_28478, F775_28482, F775_28486, F775_28491, F775_28492, F775_28512, F775_28522, F775_28524, F775_28533, F775_28547, F775_28548, F775_28559, F775_28561, F775_28565, F775_28566, F775_28569, F775_28570,
F775_28571, F775_28577, F775_28579, F775_28582, F775_28588, F775_28590, F775_28596, F775_28604, F775_28615, F775_28624, F775_28645, F775_28651, F775_28654, F775_28681, F775_28715, F775_28718, F775_28723, F775_28728, F775_28734, F775_28769, F775_28793, F775_28799, F775_28804, F775_28807, F775_28822,
F775_28836, F775_28862, F775_28871, F775_28901, F775_28919, F775_28932, F775_28933, F775_28936, F775_28948, F775_28949, F775_28950, F775_28957, F775_28958, F775_28966, F775_28976, F775_28980, F775_29014, F775_29034, F775_29066, F775_29073, F775_29085, F775_29099, F775_29106, F775_29110, F775_29112,
F775_29121, F775_29140, F775_29144, F775_29161, F775_29180, F775_29185, F775_29198, F775_29216, F775_29217, F775_29243, F775_29245, F775_29251, F775_29252, F775_29263, F775_29264, F775_29266, F775_29297, F775_29319, F775_29324, F775_29325, F775_29326, F775_29332, F775_29335, F775_29358, F775_29388,
F775_29392, F775_29397, F775_29399, F775_29408, F775_29416, F775_29426, F775_29435, F775_29439, F775_29449, F775_29453, F775_29462, F775_29471, F775_29482, F775_29491, F775_29498, F775_29507, F775_29519, F775_29549, F775_29567, F775_29584, F775_29626, F775_29627, F775_29634, F775_29640, F775_29643,
F775_29653, F775_29674, F775_29691, F775_29698, F775_29702, F775_29730, F775_29733, F775_29740, F775_29747, F775_29751, F775_29760, F775_29785, F775_29788, F775_29789, F775_29794, F775_29813, F775_29823, F775_29839, F775_29849, F775_29875, F775_29876, F775_29888, F775_29903, F775_29924, F775_29935,
F775_29941, F775_29952, F775_29955, F775_29968, F775_29982, F775_29990, F775_29991, F775_30015, F775_30021, F775_30054, F775_30074, F775_30086, F775_30088, F775_30102, F775_30106, F775_30122, F775_30140, F775_30151, F775_30172, F775_30178, F775_30186, F775_30191, F775_30235, F775_30236, F775_30245,
F775_30269, F775_30283, F775_30304, F775_30310, F775_30311, F775_30316, F775_30320, F775_30330, F775_30333, F775_30349, F775_30350, F775_30355, F775_30357, F775_30360, F775_30375, F775_30383, F775_30384, F775_30390, F775_30408, F775_30409, F775_30415, F775_30427, F775_30437, F775_30456, F775_30461,
F775_30463, F775_30464, F775_30466, F775_30480, F775_30487, F775_30490, F775_30508, F775_30510, F775_30532, F775_30556, F775_30562, F775_30565, F775_30570, F775_30605, F775_30611, F775_30617, F775_30624, F775_30627, F775_30646, F775_30665, F775_30674, F775_30682, F775_30684, F775_30700, F775_30702,
F775_30710, F775_30722, F775_30728, F775_30755, F775_30776, F775_30786, F775_30787, F775_30788, F775_30817, F775_30862, F775_30863, F775_30864, F775_30867, F775_30873, F775_30874, F775_30878, F775_30912, F775_30923, F775_30930, F775_30938, F775_30941, F775_30942, F775_30949, F775_30954, F775_30962,
F775_30965, F775_30968, F775_30988, F775_30999, F775_31009, F775_31011, F775_31015, F775_31023, F775_31029, F775_31038, F775_31040, F775_31049, F775_31054, F775_31056, F775_31075, F775_31076, F775_31083, F775_31095, F775_31096, F775_31108, F775_31129, F775_31136, F775_31142, F775_31143, F775_31151,
F775_31153, F775_31158, F775_31167, F775_31170, F775_31171, F775_31177, F775_31187, F775_31196, F775_31200, F775_31204, F775_31205, F775_31225, F775_31229, F775_31238, F775_31244, F775_31264, F775_31278, F775_31283, F775_31301, F775_31318, F775_31333, F775_31337, F775_31342, F775_31362, F775_31371,
F775_31386, F775_31390, F775_31391, F775_31421, F775_31440, F775_31494, F775_31498, F775_31506, F775_31512, F775_31516, F775_31521, F775_31530, F775_31532, F775_31541, F775_31563, F775_31570, F775_31574, F775_31624, F775_31625, F775_31643, F775_31644, F775_31650, F775_31654, F775_31660, F775_31670,
F775_31702, F775_31704, F775_31716, F775_31719, F775_31722, F775_31727, F775_31737, F775_31742, F775_31743, F775_31744, F775_31753, F775_31758, F775_31759, F775_31766, F775_31767, F775_31771, F775_31774, F775_31779, F775_31781, F775_31793, F775_31798, F775_31799, F775_31812, F775_31815, F775_31816,
F775_31832, F775_31843, F775_31852, F775_31853, F775_31856, F775_31857, F775_31859, F775_31877, F775_31894, F775_31897, F775_31901, F775_31910, F775_31918, F775_31940, F775_31959, F775_31964, F775_31979, F775_31989, F775_31991, F775_31997, F775_32000, F775_32003, F775_32015, F775_32022, F775_32029,
F775_32036, F775_32047, F775_32070, F775_32071, F775_32072, F775_32092, F775_32115, F775_32121, F775_32122, F775_32124, F775_32129, F775_32136, F775_32140, F775_32146, F775_32147, F775_32180, F775_32185, F775_32194, F775_32195, F775_32200, F775_32219, F775_32260, F775_32262, F775_32272, F775_32282,
F775_32292, F775_32298, F775_32300, F775_32306, F775_32323, F775_32334, F775_32336, F775_32344, F775_32351, F775_32372, F775_32391, F775_32399, F775_32400, F775_32408, F775_32421, F775_32430, F775_32447, F775_32463, F775_32470, F775_32502, F775_32503, F775_32512, F775_32513, F775_32540, F775_32575,
F775_32578, F775_32587, F775_32597, F775_32604, F775_32608, F775_32616, F775_32619, F775_32636, F775_32637, F775_32652, F775_32656, F775_32666, F775_32684, F775_32690, F775_32715, F775_32716, F775_32730, F775_32746, F775_32767, F775_32785, F775_32788, F775_32794, F775_32796, F775_32805, F775_32809,
F775_32818, F775_32827, F775_32842, F775_32847, F775_32848, F775_32870, F775_32886, F775_32888, F775_32904, F775_32921, F775_32929, F775_32930, F775_32931, F775_32935, F775_32940, F775_32951, F775_32955, F775_32958, F775_32981, F775_32999, F775_33001, F775_33078, F775_33080, F775_33115, F775_33116,
F775_33139, F775_33146, F775_33150, F775_33156, F775_33169, F775_33190, F775_33193, F775_33194, F775_33205, F775_33207, F775_33283, F775_33287, F775_33299, F775_33300, F775_33305, F775_42262, F775_42265, F775_42269, F775_42273, F775_42305, F775_42308, F775_42313, F775_42342, F775_42382, F775_42384,
F775_42403, F775_42422, F775_42458, F775_42461, F775_42501, F775_42510, F775_42528, F775_42534, F775_42568, F775_42569, F775_42588, F775_42620, F775_42622, F775_42638, F775_42648, F775_42657, F775_42660, F775_42684, F775_42691, F775_42704, F775_42739, F775_42742, F775_42743, F775_42754, F775_42755,
F775_42759, F775_42779, F775_42783, F775_42797, F775_42800, F775_42820, F775_42821, F775_42823, F775_42831, F775_42845, F775_42846, F775_42855, F775_42875, F775_42882, F775_42884, F775_42886, F775_42891, F775_42921, F775_42924, F775_42953, F775_42954, F775_42971, F775_42989, F775_42991, F775_42996,
F775_43013, F775_43022, F775_43024, F775_43053, F775_43072, F775_43079, F775_43081, F775_43091, F775_43099, F775_43103, F775_43121, F775_43140, F775_43158, F775_43167, F775_43172, F775_43190, F775_43196, F775_43200, F775_43206, F775_43222, F775_43238, F775_43249, F775_43250, F775_43273, F775_43276,
F775_43296, F775_43307, F775_43309, F775_43315, F775_43325, F775_43340, F775_43356, F775_43358, F775_43378, F775_43390, F775_43396, F775_43404, F775_43428, F775_43455, F775_43458, F775_43459, F775_43464, F775_43467, F775_43470, F775_43471, F775_43491, F775_43525, F775_43527, F775_43554, F775_43562,
F775_43580, F775_43594, F775_43596, F775_43599, F775_43608, F775_43610, F775_43639, F775_43667, F775_43675, F775_43686, F775_43688, F775_43701, F775_43704, F775_43728, F775_43731, F775_43740, F775_43752, F775_43757, F775_43766, F775_43785, F775_43791, F775_43796, F775_43806, F775_43832, F775_43857,
F775_43872, F775_43877, F775_43882, F775_43903, F775_43911, F775_43918, F775_43930, F775_43937, F775_43951, F775_43959, F775_43966, F775_43967, F775_43970, F775_43977, F775_43989, F775_44004, F775_44021, F775_44022, F775_44025, F775_44032, F775_44043, F775_44055, F775_44067, F775_44074, F775_44081,
F775_44092, F775_44101, F775_52043, F775_52048, F775_52054, F775_52057, F775_52061, F775_52071, F775_52078, F775_52094, F775_52113, F775_52123, F775_52132, F775_52146, F775_52157, F775_52160, F775_52198, F775_52205, F775_52221, F775_52240, F775_52245, F775_52252, F775_52264, F775_52268, F775_52287,
F775_52288, F775_52309, F775_52336, F775_52364, F775_52376, F775_52400, F775_52404, F775_52413, F775_52422, F775_52423, F775_52435, F775_52446, F775_52466, F775_52486, F775_52490, F775_52491, F775_52501, F775_52513, F775_52516, F775_52518, F775_52525, F775_52538, F775_52545, F775_52557, F775_52563,
F775_52608, F775_52635, F775_52654, F775_52675, F775_52683, F775_52688, F775_52693, F775_52708, F775_52712, F775_52727
